Pathway: Peptidoglycan biosynthesis - Parvicella tangerina
KEGG pathway ptan00550
Organism: Parvicella tangerina (Prokaryotes > Bacteria > Bacteroidota > Parvicella)
Projected from a reference pathway through KEGG orthologs, so not all of it need apply to this organism.
Class: Metabolism > Glycan biosynthesis and metabolism

Peptidoglycan is a macromolecule made of long aminosugar strands cross-linked by short peptides. It forms the cell wall in bacteria surrounding the cytoplasmic membrane. The glycan strands are typically comprised of repeating N-acetylglucosamine (GlcNAc) and N-acetylmuramic acid (MurNAc) disaccharides. Each MurNAc is linked to a peptide of three to five amino acid residues. Disaccharide subunits are first assembled on the cytoplasmic side of the bacterial membrane on a polyisoprenoid anchor (lipid I and II). Polymerization of disaccharide subunits by transglycosylases and cross-linking of glycan strands by transpeptidases occur on the other side of the membrane. Bacterial cell wall biosynthesis inhibitors form a major class of antibiotics.

[Reactions]
  UDP-N-acetyl-alpha-D-glucosamine => UDP-N-acetyl-3-(1-carboxyvinyl)-D-glucosamine. Phosphoenolpyruvate + UDP-N-acetyl-alpha-D-glucosamine <=> UDP-N-acetyl-3-(1-carboxyvinyl)-D-glucosamine + Orthophosphate (R00660, EC 2.5.1.7). Catalysed by UDP-N-acetylglucosamine 1-carboxyvinyltransferase: murA (CRYO30217_03368).
  UDP-N-acetyl-3-(1-carboxyvinyl)-D-glucosamine => UDP-N-acetylmuramate. UDP-N-acetylmuramate + NAD+ <=> UDP-N-acetyl-3-(1-carboxyvinyl)-D-glucosamine + NADH + H+ (R03191, EC 1.3.1.98). Catalysed by UDP-N-acetylmuramate dehydrogenase: murB (CRYO30217_01405).
  UDP-N-acetylmuramate => UDP-N-acetylmuramoyl-L-alanine. ATP + UDP-N-acetylmuramate + L-Alanine <=> ADP + Orthophosphate + UDP-N-acetylmuramoyl-L-alanine (R03193, EC 6.3.2.8). Catalysed by UDP-N-acetylmuramate--alanine ligase: murC (CRYO30217_02838).
  UDP-N-acetylmuramoyl-L-alanine => UDP-N-acetylmuramoyl-L-alanyl-D-glutamate. ATP + UDP-N-acetylmuramoyl-L-alanine + D-Glutamate <=> ADP + Orthophosphate + UDP-N-acetylmuramoyl-L-alanyl-D-glutamate (R02783, EC 6.3.2.9). Catalysed by UDP-N-acetylmuramoylalanine--D-glutamate ligase: murD_2 (CRYO30217_02842).
  UDP-N-acetylmuramoyl-L-alanyl-gamma-D-glutamyl-L-lysine + D-Alanyl-D-alanine => UDPMurNAc(oyl-L-Ala-D-gamma-Glu-L-Lys-D-Ala-D-Ala). ATP + UDP-N-acetylmuramoyl-L-alanyl-gamma-D-glutamyl-L-lysine + D-Alanyl-D-alanine <=> ADP + Orthophosphate + UDPMurNAc(oyl-L-Ala-D-gamma-Glu-L-Lys-D-Ala-D-Ala) (R04573, EC 6.3.2.10). Catalysed by Alr-MurF fusion protein: CRYO30217_00732; UDP-N-acetylmuramoyl-tripeptide--D-alanyl-D-alanine ligase: murF (CRYO30217_01767).
  UDPMurNAc(oyl-L-Ala-D-gamma-Glu-L-Lys-D-Ala-D-Ala) + di-trans,poly-cis-Undecaprenyl phosphate => MurAc(oyl-L-Ala-D-gamma-Glu-L-Lys-D-Ala-D-Ala)-diphospho-undecaprenol. UDPMurNAc(oyl-L-Ala-D-gamma-Glu-L-Lys-D-Ala-D-Ala) + di-trans,poly-cis-Undecaprenyl phosphate <=> UMP + MurAc(oyl-L-Ala-D-gamma-Glu-L-Lys-D-Ala-D-Ala)-diphospho-undecaprenol (R05629, EC 2.7.8.13). Catalysed by phospho-N-acetylmuramoyl-pentapeptide-transferase: mraY (CRYO30217_02844).
  MurAc(oyl-L-Ala-D-gamma-Glu-L-Lys-D-Ala-D-Ala)-diphospho-undecaprenol => Undecaprenyl-diphospho-N-acetylmuramoyl-(N-acetylglucosamine)-L-alanyl-gamma-D-glutamyl-L-lysyl-D-alanyl-D-alanine. MurAc(oyl-L-Ala-D-gamma-Glu-L-Lys-D-Ala-D-Ala)-diphospho-undecaprenol + UDP-N-acetyl-alpha-D-glucosamine <=> Undecaprenyl-diphospho-N-acetylmuramoyl-(N-acetylglucosamine)-L-alanyl-gamma-D-glutamyl-L-lysyl-D-alanyl-D-alanine + UDP (R05662, EC 2.4.1.227). Catalysed by UDP-N-acetylglucosamine--N-acetylmuramyl-(pentapeptide) pyrophosphoryl-undecaprenol N-acetylglucosamine transferase: murG (CRYO30217_02839).
  UDP-N-acetylmuramoyl-L-alanyl-D-glutamate => UDP-N-acetylmuramoyl-L-alanyl-gamma-D-glutamyl-meso-2,6-diaminopimelate. ATP + UDP-N-acetylmuramoyl-L-alanyl-D-glutamate + meso-2,6-Diaminoheptanedioate <=> ADP + Orthophosphate + UDP-N-acetylmuramoyl-L-alanyl-gamma-D-glutamyl-meso-2,6-diaminopimelate (R02788, EC 6.3.2.13). Catalysed by UDP-N-acetylmuramoyl-L-alanyl-D-glutamate--2,6-diaminopimelate ligase: murE (CRYO30217_02845).
  UDP-N-acetylmuramoyl-L-alanyl-gamma-D-glutamyl-meso-2,6-diaminopimelate + D-Alanyl-D-alanine => UDP-N-acetylmuramoyl-L-alanyl-D-glutamyl-6-carboxy-L-lysyl-D-alanyl-D-alanine. ATP + UDP-N-acetylmuramoyl-L-alanyl-gamma-D-glutamyl-meso-2,6-diaminopimelate + D-Alanyl-D-alanine <=> ADP + Orthophosphate + UDP-N-acetylmuramoyl-L-alanyl-D-glutamyl-6-carboxy-L-lysyl-D-alanyl-D-alanine (R04617, EC 6.3.2.10). Catalysed by Alr-MurF fusion protein: CRYO30217_00732; UDP-N-acetylmuramoyl-tripeptide--D-alanyl-D-alanine ligase: murF.
  UDP-N-acetylmuramoyl-L-alanyl-D-glutamyl-6-carboxy-L-lysyl-D-alanyl-D-alanine + di-trans,poly-cis-Undecaprenyl phosphate => Undecaprenyl-diphospho-N-acetylmuramoyl-L-alanyl-D-glutamyl-meso-2,6-diaminopimeloyl-D-alanyl-D-alanine. UDP-N-acetylmuramoyl-L-alanyl-D-glutamyl-6-carboxy-L-lysyl-D-alanyl-D-alanine + di-trans,poly-cis-Undecaprenyl phosphate <=> UMP + Undecaprenyl-diphospho-N-acetylmuramoyl-L-alanyl-D-glutamyl-meso-2,6-diaminopimeloyl-D-alanyl-D-alanine (R05630, EC 2.7.8.13). Catalysed by phospho-N-acetylmuramoyl-pentapeptide-transferase: mraY.
  Undecaprenyl-diphospho-N-acetylmuramoyl-L-alanyl-D-glutamyl-meso-2,6-diaminopimeloyl-D-alanyl-D-alanine => Undecaprenyl-diphospho-N-acetylmuramoyl-(N-acetylglucosamine)-L-alanyl-D-glutamyl-meso-2,6-diaminopimeloyl-D-alanyl-D-alanine. Undecaprenyl-diphospho-N-acetylmuramoyl-L-alanyl-D-glutamyl-meso-2,6-diaminopimeloyl-D-alanyl-D-alanine + UDP-N-acetyl-alpha-D-glucosamine <=> Undecaprenyl-diphospho-N-acetylmuramoyl-(N-acetylglucosamine)-L-alanyl-D-glutamyl-meso-2,6-diaminopimeloyl-D-alanyl-D-alanine + UDP (R05032, EC 2.4.1.227). Catalysed by UDP-N-acetylglucosamine--N-acetylmuramyl-(pentapeptide) pyrophosphoryl-undecaprenol N-acetylglucosamine transferase: murG.
  UDP-N-acetyl-3-(1-carboxyvinyl)-D-glucosamine => UDP-N-acetylmuramate. UDP-N-acetylmuramate + NADP+ <=> UDP-N-acetyl-3-(1-carboxyvinyl)-D-glucosamine + NADPH + H+ (R03192, EC 1.3.1.98). Catalysed by UDP-N-acetylmuramate dehydrogenase: murB.
  D-Alanine <=> D-Alanyl-D-alanine. ATP + 2 D-Alanine <=> ADP + Orthophosphate + D-Alanyl-D-alanine (R01150, EC 6.3.2.4). Catalysed by D-alanine-D-alanine ligase: ddlA (CRYO30217_02437).
  di-trans,poly-cis-Undecaprenol => di-trans,poly-cis-Undecaprenyl phosphate. ATP + di-trans,poly-cis-Undecaprenol <=> ADP + di-trans,poly-cis-Undecaprenyl phosphate (R05626, EC 2.7.1.66). Catalysed by undecaprenol kinase: dgkA (CRYO30217_02618).
  trans,trans-Farnesyl diphosphate => di-trans,poly-cis-Undecaprenyl diphosphate. trans,trans-Farnesyl diphosphate + 8 Isopentenyl diphosphate <=> di-trans,poly-cis-Undecaprenyl diphosphate + 8 Diphosphate (R06447, EC 2.5.1.31). Catalysed by undecaprenyl diphosphate synthase: uppS (CRYO30217_01162).
  di-trans,poly-cis-Undecaprenyl diphosphate => di-trans,poly-cis-Undecaprenyl phosphate. di-trans,poly-cis-Undecaprenyl diphosphate + H2O <=> di-trans,poly-cis-Undecaprenyl phosphate + Orthophosphate (R05627, EC 3.6.1.27). Catalysed by undecaprenyl-diphosphatase: uppP (CRYO30217_02672).

[Other genes on the map]
  mrcA_1 (CRYO30217_00314): Penicillin-binding protein 1A [K05366; EC 2.4.99.28, 3.4.16.4]
  mrcA_2 (CRYO30217_02798): Penicillin-binding protein 1A [K05366; EC 2.4.99.28, 3.4.16.4]
  mtgA (CRYO30217_02127): Biosynthetic peptidoglycan transglycosylase [K05367; EC 2.4.99.28]

[Compounds on the reference map, across all species]
UDP-N-acetyl-alpha-D-glucosamine; D-Alanine; trans,trans-Farnesyl diphosphate; UDP-N-acetylmuramoyl-L-alanyl-D-glutamate; D-Alanyl-D-alanine; UDP-N-acetylmuramate; UDP-N-acetylmuramoyl-L-alanine; di-trans,poly-cis-Undecaprenyl diphosphate; UDP-N-acetyl-3-(1-carboxyvinyl)-D-glucosamine; UDPMurNAc(oyl-L-Ala-D-gamma-Glu-L-Lys-D-Ala-D-Ala); MurAc(oyl-L-Ala-D-gamma-Glu-L-Lys-D-Ala-D-Ala)-diphospho-undecaprenol; UDP-N-acetylmuramoyl-L-alanyl-gamma-D-glutamyl-meso-2,6-diaminopimelate; UDP-N-acetylmuramoyl-L-alanyl-D-glutamyl-6-carboxy-L-lysyl-D-alanyl-D-alanine; UDP-N-acetylmuramoyl-L-alanyl-gamma-D-glutamyl-L-lysine; Undecaprenyl-diphospho-N-acetylmuramoyl-(N-acetylglucosamine)-L-alanyl-gamma-D-glutamyl-L-lysyl-D-alanyl-D-alanine; Undecaprenyl-diphospho-N-acetylmuramoyl-(N-acetylglucosamine)-L-alanyl-D-isoglutaminyl-L-lysyl-D-alanyl-D-alanine; Undecaprenyl-diphospho-N-acetylmuramoyl-(N-acetylglucosamine)-L-alanyl-D-isoglutaminyl-L-lysyl-(glycyl)5-D-alanyl-D-alanine; Crosslinked peptidoglycan; Undecaprenyl-diphospho-N-acetylmuramoyl-L-alanyl-D-glutamyl-meso-2,6-diaminopimeloyl-D-alanyl-D-alanine; Undecaprenyl-diphospho-N-acetylmuramoyl-(N-acetylglucosamine)-L-alanyl-D-glutamyl-meso-2,6-diaminopimeloyl-D-alanyl-D-alanine; Undecaprenyl-diphospho-N-acetylmuramoyl-(N-acetylglucosamine)-L-alanyl-D-isoglutaminyl-L-lysyl-(glycyl)-D-alanyl-D-alanine; Undecaprenyl-diphospho-N-acetylmuramoyl-(N-acetylglucosamine)-L-alanyl-D-isoglutaminyl-L-lysyl-(glycyl)3-D-alanyl-D-alanine; Undecaprenyl-diphospho-N-acetylmuramoyl-(N-acetylglucosamine)-L-alanyl-gamma-D-glutamyl-L-lysyl-(L-alanyl-L-alanyl)-D-alanyl-D-alanine; Undecaprenyl-diphospho-N-acetylmuramoyl-(N-acetylglucosamine)-L-alanyl-gamma-D-glutamyl-L-lysyl-(L-alanyl)-D-alanyl-D-alanine; di-trans,poly-cis-Undecaprenyl phosphate; di-trans,poly-cis-Undecaprenol; UDP-N-acetyl-alpha-D-muramoyl-L-alanyl-L-glutamate

[Related pathways]
  D-Amino acid metabolism; Amino sugar and nucleotide sugar metabolism; Terpenoid backbone biosynthesis
